Complex: Predicted complex CNTNAP1-CTBS-NDP
Organism: Homo sapiens
Complex Portal accession: CPX-24723

Components:
1. CNTNAP1 (Contactin-associated protein 1, UniProt P78357)
2. NDP (Norrin, UniProt Q00604)
3. CTBS (Di-N-acetylchitobiase, UniProt Q01459)

hu.MAP: huMAP3_14960.1
Evidence: machine learning method evidence used in automatic assertion (ECO:0008004)